One subsystem of Path2Models BMID000000141266, a genome-scale metabolic model of Candida glabrata (strain ATCC 2001 / CBS 138 / JCM 3761 / NBRC 0622 / NRRL Y-65): 5 reactions and 9 genes.
The model assigns no subsystems; reactions are grouped by the KEGG pathway of their KEGG reaction, so a group may be only a fragment of its pathway. Arrows are two-way because the pipeline did not curate directions.

reaction | equation | compartment | EC | gene rule | PMID
MNXR48822_i | Dolichyl phosphate D-mannose + Protein serine ⇌ MNXM7893 + Dolichyl phosphate | intracellular | 2.4.1.109 | CAGL0F00759g or CAGL0J08734g or CAGL0K00979g or CAGL0L07216g or CAGL0M00220g | -
MNXR61090_i | GDP(2-) + MNXM9253 ⇌ MNXM7893 + GDP-alpha-D-mannose | intracellular | 2.4.1.- | CAGL0B04565g or CAGL0H07403g or CAGL0M05489g | -
MNXR61093_i | GDP-alpha-D-mannose + MNXM9314 ⇌ MNXM13352 + GDP(2-) | intracellular | 2.4.1.- | CAGL0C04048g | -
MNXR61092_i | GDP-alpha-D-mannose + MNXM9337 ⇌ GDP(2-) + MNXM9314 | intracellular | 2.4.1.- | CAGL0C04048g | -
MNXR61091_i | GDP-alpha-D-mannose + MNXM9253 ⇌ GDP(2-) + MNXM9337 | intracellular | 2.4.1.- | CAGL0B04565g or CAGL0H07403g or CAGL0M05489g | -

Genes: CAGL0C04048g, CAGL0B04565g, CAGL0H07403g, CAGL0M05489g, CAGL0F00759g, CAGL0J08734g, CAGL0K00979g, CAGL0L07216g, CAGL0M00220g

Subsystem: Other types of O-glycan biosynthesis